One subsystem of Path2Models BMID000000140887, a genome-scale metabolic model of Monosiga brevicollis MX1: 18 reactions and 22 genes.
The model assigns no subsystems; reactions are grouped by the KEGG pathway of their KEGG reaction, so a group may be only a fragment of its pathway. Arrows are two-way because the pipeline did not curate directions.

- H2O + crotonoyl-CoA(4-) <=> (S)-3-hydroxybutanoyl-CoA(4-) in the intracellular. (S)-3-Hydroxybutanoyl-CoA hydro-lyase (EC 4.2.1.-, 4.2.1.116, 4.2.1.17, 4.2.1.55), encoded by MONBRDRAFT_10361 or MONBRDRAFT_18132. KEGG R03026.
- H(+) + NADH(2-) + acetoacetyl-CoA(4-) <=> (S)-3-hydroxybutanoyl-CoA(4-) + NAD(+) in the intracellular. (S)-3-Hydroxybutanoyl-CoA:NAD+ oxidoreductase (EC 1.1.1.157, 1.1.1.211, 1.1.1.35), encoded by MONBRDRAFT_34126. KEGG R01975.
- H2O + L-saccharopine + NAD(+) <=> H(+) + NADH(2-) + 2-oxoglutarate + L-lysinium(1+) in the intracellular. N6-(L-1,3-Dicarboxypropyl)-L-lysine:NAD+ oxidoreductase (L-lysine-forming) (EC 1.5.1.7), encoded by MONBRDRAFT_32342 or MONBRDRAFT_16322. KEGG R00715.
- 2-oxoglutarate + L-2-aminoadipate <=> 2-oxoadipate(2-) + L-glutamate in the intracellular. L-2-aminoadipate:2-oxoglutarate aminotransferase (EC 2.6.1.39), encoded by MONBRDRAFT_33510. KEGG R01939.
- 2 H(+) + 2-oxoadipate(2-) + Enzyme N6-(lipoyl)lysine <=> CO(2) + [Dihydrolipoyllysine-residue succinyltransferase] S-glutaryldihydrolipoyllysine in the intracellular. 2-Oxoadipate:lipoamde 2-oxidoreductase(decarboxylating and acceptor-succinylating) (EC 1.2.4.2), encoded by MONBRDRAFT_39301. KEGG R01940.
- dihydrolipoylprotein + glutaryl-CoA(5-) <=> CoA + [Dihydrolipoyllysine-residue succinyltransferase] S-glutaryldihydrolipoyllysine in the intracellular. Glutaryl-CoA:dihydrolipoamide S-succinyltransferase (EC 2.3.1.61), encoded by MONBRDRAFT_21129. KEGG R02571.
- CO(2) + crotonoyl-CoA(4-) + a reduced electron-transfer flavoprotein <=> Electron-transferring flavoprotein + glutaryl-CoA(5-) in the intracellular. Glutaryl-CoA:(acceptor) 2,3-oxidoreductase (decarboxylating) (EC 1.3.8.6, 1.3.99.7), encoded by MONBRDRAFT_32637. KEGG R02488.
- H2O + L-saccharopine + NAD(+) <=> H(+) + NADH(2-) + allysine zwitterion + L-glutamate in the intracellular. N6-(L-1,3-Dicarboxypropyl)-L-lysine:NAD+ oxidoreductase (EC 1.5.1.9), encoded by MONBRDRAFT_16322. KEGG R02313.
- H2O + allysine zwitterion + NAD(+) <=> 2 H(+) + NADH(2-) + L-2-aminoadipate in the intracellular. L-2-Aminoadipate-6-semialdehyde:NAD+ 6-oxidoreductase (EC 1.2.1.-, 1.2.1.31), encoded by MONBRDRAFT_14686 or MONBRDRAFT_37970. KEGG R03102.
- H2O + allysine zwitterion + NADP(+) <=> 2 H(+) + L-2-aminoadipate + NADPH in the intracellular. L-2-Aminoadipate-6-semialdehyde:NADP+ 6-oxidoreductase (EC 1.2.1.31), encoded by MONBRDRAFT_14686 or MONBRDRAFT_37970. KEGG R03103.
- H2O + NAD(+) + 4-trimethylammoniobutanal <=> 2 H(+) + NADH(2-) + 4-(trimethylammonio)butanoate in the intracellular. 4-Trimethylammoniobutanal:NAD+ 1-oxidoreductase (EC 1.2.1.3, 1.2.1.47), encoded by MONBRDRAFT_37970. KEGG R03283.
- H(+) + NADH(2-) + crotonoyl-CoA(4-) <=> butanoyl-CoA + NAD(+) in the intracellular. Butanoyl-CoA:(acceptor) 2,3-oxidoreductase (EC 1.3.1.44, 1.3.8.1, 1.3.99.2), encoded by MONBRDRAFT_34864 or MONBRDRAFT_29702 or MONBRDRAFT_38510. KEGG R01171.
- H2O + L-saccharopine + NADP(+) <=> H(+) + allysine zwitterion + NADPH + L-glutamate in the intracellular. N6-(L-1,3-Dicarboxypropyl)-L-lysine:NADP+ oxidoreductase (EC 1.5.1.10, 1.5.1.9), encoded by MONBRDRAFT_16322. KEGG R02315.
- H2O + L-saccharopine + NADP(+) <=> H(+) + 2-oxoglutarate + NADPH + L-lysinium(1+) in the intracellular. N6-(L-1,3-Dicarboxypropyl)-L-lysine:NADP+ oxidoreductase (L-lysine-forming) (EC 1.5.1.7, 1.5.1.8), encoded by MONBRDRAFT_16322 or MONBRDRAFT_32342. KEGG R00716.
- CoA + acetoacetyl-CoA(4-) <=> 2 acetyl-CoA(4-) in the intracellular. Acetyl-CoA:acetyl-CoA C-acetyltransferase (EC 2.3.1.16, 2.3.1.9), encoded by MONBRDRAFT_32674. KEGG R00238.
- S-adenosyl-L-homocysteine + Protein N6,N6,N6-trimethyl-L-lysine <=> S-adenosyl-L-methionine + protein N6,N6-dimethyl-L-lysine in the intracellular. S-adenosyl-L-methionine:cytochrome-c-L-lysine N6-methyltransferase (EC 2.1.1.43, 2.1.1.59, 2.1.1.60), encoded by MONBRDRAFT_10803 or MONBRDRAFT_15842 or MONBRDRAFT_26549 or MONBRDRAFT_26994 or MONBRDRAFT_30554 or MONBRDRAFT_33094 or MONBRDRAFT_34214. KEGG R04867.
- S-adenosyl-L-homocysteine + protein N6,N6-dimethyl-L-lysine <=> S-adenosyl-L-methionine + Protein N6-methyl-L-lysine in the intracellular. S-adenosyl-L-methionine:cytochrome-c-L-lysine N6-methyltransferase (EC 2.1.1.43, 2.1.1.59, 2.1.1.60), encoded by MONBRDRAFT_10803 or MONBRDRAFT_15842 or MONBRDRAFT_26549 or MONBRDRAFT_26994 or MONBRDRAFT_30554 or MONBRDRAFT_33094 or MONBRDRAFT_34214. KEGG R04866.
- H(+) + S-adenosyl-L-homocysteine + Protein N6-methyl-L-lysine <=> S-adenosyl-L-methionine + Protein lysine in the intracellular. R03875 (EC 2.1.1.43, 2.1.1.59, 2.1.1.60), encoded by MONBRDRAFT_10803 or MONBRDRAFT_15842 or MONBRDRAFT_26549 or MONBRDRAFT_26994 or MONBRDRAFT_30554 or MONBRDRAFT_33094 or MONBRDRAFT_34214. KEGG R03875.

Subsystem: Lysine degradation